Exopolysaccharide biosynthesis - Microvirga sp. 17 mud 1-3
KEGG pathway miv00543
Organism: Microvirga sp. 17 mud 1-3 (Prokaryotes > Bacteria > Alphaproteobacteria > Microvirga)
The steps and any description are KEGG's general ones. This genome's genes are matched to them by orthology.
Class: Metabolism > Glycan biosynthesis and metabolism

Genes:
  C4E04_13390: acyltransferase [K19294]
  cysE (C4E04_10875): serine O-acetyltransferase [K00640; EC 2.3.1.30]
  C4E04_04995: acyltransferase [K16568]
